Mismatch repair - Serinicoccus hydrothermalis
KEGG pathway serj03430
Organism: Serinicoccus hydrothermalis (Prokaryotes > Bacteria > Actinomycetota > Serinicoccus)
Derived from the reference map by orthology, which does not show that the pathway is active here.
Class: Genetic Information Processing > Replication and repair

DNA mismatch repair (MMR) is a highly conserved biological pathway that plays a key role in maintaining genomic stability. MMR corrects DNA mismatches generated during DNA replication, thereby preventing mutations from becoming permanent in dividing cells. MMR also suppresses homologous recombination and was recently shown to play a role in DNA damage signaling. Defects in MMR are associated with genome-wide instability, predisposition to certain types of cancer including HNPCC, resistance to certain chemotherapeutic agents, and abnormalities in meiosis and sterility in mammalian systems. The Escherichia coli MMR pathway has been extensively studied and is well characterized. In E. coli, the mismatch-activated MutS-MutL-ATP complex licenses MutH to incise the nearest unmethylated GATC sequence. UvrD and an exonuclease generate a gap. This gap is filled by pol III and DNA ligase. The GATC sites are then methylated by Dam. Several human MMR proteins have been identified based on their homology to E. coli MMR proteins. These include human homologs of MutS and MutL. Although E. coli MutS and MutL proteins are homodimers, human MutS and MutL homologs are heterodimers. The role of hemimethylated dGATC sites as a signal for strand discrimination is not conserved from E. coli to human. Human MMR is presumed to be nick-directed in vivo, and is thought to discriminate daughter and template strands using a strand-specific nick.

## Genes
SGUI_3021: ATP-dependent DNA helicase [K03657; EC 5.6.2.4]
SGUI_3024: ATP-dependent DNA helicase UvrD/PcrA [K03657; EC 5.6.2.4]
SGUI_3070: ATP-dependent DNA helicase UvrD/PcrA [K03657; EC 5.6.2.4]
SGUI_2948: Exodeoxyribonuclease VII large subunit [K03601; EC 3.1.11.6]
SGUI_2947: Exodeoxyribonuclease VII small subunit [K03602; EC 3.1.11.6]
SGUI_0363: single-strand binding protein/Primosomal replication protein n [K03111]
SGUI_1151: single-strand binding protein [K03111]
SGUI_1911: Single-stranded DNA-binding protein [K03111]
SGUI_0865: DNA polymerase III alpha subunit [K02337; EC 2.7.7.7]
SGUI_1871: DNA polymerase III beta subunit [K02338; EC 2.7.7.7]
SGUI_1522: DNA polymerase III subunits gamma and tau [K02343; EC 2.7.7.7]
SGUI_0981: DNA polymerase III delta subunit [K02340; EC 2.7.7.7]
SGUI_1477: DNA polymerase III delta prime subunit [K02341; EC 2.7.7.7]
SGUI_0819: DNA polymerase III epsilon subunit [K02342; EC 2.7.7.7]
SGUI_1929: DNA polymerase III epsilon subunit [K02342; EC 2.7.7.7]
SGUI_1207: DNA ligase [K01972; EC 6.5.1.2]
